Organism: Arabidopsis thaliana
Source: MapMan bin assignment (Mercator4 X4, Ensembl Plants 39)

Genes assigned to this bin (2):
- UGP1 (UDP-GLUCOSE PYROPHOSPHORYLASE 1)
- UGP2 (UDP-glucose pyrophosphorylase 2)

MapMan bin: Carbohydrate metabolism > sucrose metabolism > synthesis > cytosolic UDP-glucose pyrophosphorylase
Identifier: 3.1.2.6
Parent bin: Carbohydrate metabolism > sucrose metabolism > synthesis
